Organism: Rarobacter incanus. Proteins placed by automatic annotation (unreviewed entries).

Sub-pathway: D-ribulose 5-phosphate from D-glucose 6-phosphate (oxidative stage)
Step 1 of 3: glucose-6-phosphate dehydrogenase (NADP(+)) (EC 1.1.1.49); glucose-6-phosphate dehydrogenase [NAD(P)(+)] (EC 1.1.1.363). Genes: zwf (FB389_0350, A0A542SM59)
  D-glucose 6-phosphate + NADP(+) = 6-phospho-D-glucono-1,5-lactone + NADPH + H(+) [RHEA:15841]
Step 2 of 3: 6-phosphogluconolactonase (EC 3.1.1.31). Genes: pgl (FB389_0352, A0A542SMB9)
  6-phospho-D-glucono-1,5-lactone + H2O = 6-phospho-D-gluconate + H(+) [RHEA:12556]
Step 3 of 3: phosphogluconate dehydrogenase (NADP(+)-dependent, decarboxylating) (EC 1.1.1.44). Genes: FB389_0189 (A0A542SLQ3)
  6-phospho-D-gluconate + NADP(+) = D-ribulose 5-phosphate + CO2 + NADPH [RHEA:10116]

Pathway: pentose phosphate pathway (carbohydrate degradation) in Rarobacter incanus.
